Gut microbiome atlas model msp_1819: Drug metabolism - other enzymes
Organism: unclassified Lachnospiraceae (metagenomic species pangenome msp_1819)
8 reactions.
The model file names no subsystems; reactions are grouped by the subsystem or pathway that their identifiers have in BiGG, VMH, KEGG or MetaCyc, so a group may be only a fragment of its pathway.

1. 5'-deoxy-5-fluorocytidine aminohydrolase (rxn11749), EC 3.5.4.5
   NH3 + Doxifluridine -> H2O + H+ + 5'-Deoxy-5-fluorocytidine  (cytosol)

2. 5-fluorouridine monophosphate:diphosphate (rxn11759), EC 2.4.2.10
   PRPP + 5-FU -> PPi + 5-Fluorouridine monophosphate  (cytosol)

3. ATP:5-fluorouridine 5'-phosphotransferase (rxn11760), EC 2.7.1.48
   ATP + 5-Fluorouridine <-> ADP + 5-Fluorouridine monophosphate  (cytosol)

4. 6-thioinosine 5'-monophosphate:diphosphate (rxn11765), EC 2.4.2.8
   PRPP + Mercaptopurine <-> PPi + 6-Thioinosine 5'-monophosphate  (cytosol)

5. 6-thioinosine 5'-monophosphate:NAD+ oxidoreductase (rxn11768), EC 1.1.1.205
   H2O + NAD + 6-Thioinosine 5'-monophosphate <-> NADH + H+ + 6-Thioxanthine 5'-monophosphate  (cytosol)

6. 6-methylthiopurine 5'-monophosphate ribonucleotide:diphosphate (rxn11766), EC 2.4.2.8
   PRPP + 6-Methylmercaptopurine -> PPi + 6-Methylthioinosine-5'-monophosphate  (cytosol)

7. 6-thioguanosine monophosphate:diphosphate (rxn11773), EC 2.4.2.8
   PRPP + Thioguanine <-> PPi + 6-Thioguanosine monophosphate  (cytosol)

8. 6-thioxanthine 5'-monophosphate:L-glutamine amido-ligase (rxn11772), EC 6.3.5.2
   PPi + AMP + L-Glutamate + H+ + 6-Thioguanosine monophosphate -> H2O + ATP + L-Glutamine + 6-Thioxanthine 5'-monophosphate  (cytosol)